Reactions with no subsystem in Caloranaerobacter azorensis H53214 (part 12 of 13)
Subsystem of communityA_1156417_3_modelXA_717962_3_model (LuisSoares/MMinte), a genome-scale metabolic model of Caloranaerobacter azorensis H53214. It holds 2049 reactions and 1549 genes.

1721. beta D Galactosyl 1 4 beta D glucosylceramide galactohydrolase
   H2O + LacCer <=> Galactose + Glucocerebroside  (cytosol_0)
   Genes: fig|717962.3.peg.269

1722. Lactose galactohydrolase
   H2O + LACT <=> D Glucose + Galactose  (cytosol_0)
   Genes: (fig|717962.3.peg.269) or (fig|717962.3.peg.269)

1723. Amylomaltase maltotetraose
   Maltose + Maltotetraose <=> D Glucose + Maltopentaose  (cytosol_0)
   Genes: (fig|717962.3.peg.1117) or (fig|717962.3.peg.610)

1724. sucrose sucrose 1 beta D fructosyltransferase
   2 Sucrose <=> D Glucose + 1F beta D Fructosylsucrose  (cytosol_0)
   Genes: fig|717962.3.peg.384

1725. Amylomaltase maltopentaose
   Maltose + Maltopentaose <=> D Glucose + Maltohexaose  (cytosol_0)
   Genes: (fig|717962.3.peg.1117) or (fig|717962.3.peg.610)

1726. Amylomaltase maltotriose
   Maltose + Amylotriose <=> D Glucose + Maltotetraose  (cytosol_0)
   Genes: (fig|717962.3.peg.1117) or (fig|717962.3.peg.610)

1727. D glucose aldose ketose isomerase
   D Glucose <=> D Fructose  (cytosol_0)
   Genes: RefSeq.717962.3.FP929038.CDS.1280740.1282089.fwd or (fig|717962.3.peg.1166) or RefSeq.717962.3.FP929038.CDS.1377903.1379165.fwd or (fig|717962.3.peg.1083)

1728. ATP D fructose 1 phosphotransferase
   ATP + D Fructose <=> ADP + H + D fructose 1 phosphate  (cytosol_0)
   Genes: RefSeq_._717962_._3_._FP929038_._CDS_._212443_._213243_._fwd

1729. ATP D glucose 6 phosphotransferase
   ATP + D Glucose <=> ADP + H + D glucose 6 phosphate  (cytosol_0)
   Genes: RefSeq.717962.3.FP929038.CDS.198733.199680.fwd or (fig|717962.3.peg.1871)

1730. alpha D Glucose 6 phosphate ketol isomerase
   D glucose 6 phosphate <=> beta D Glucose 6 phosphate  (cytosol_0)
   Genes: RefSeq.717962.3.FP929038.CDS.1280740.1282089.fwd or (fig|717962.3.peg.1166) or RefSeq.717962.3.FP929038.CDS.1377903.1379165.fwd or (fig|717962.3.peg.1083)

1731. ATP beta D glucose 6 phosphotransferase
   ATP + beta D Glucose <=> ADP + H + beta D Glucose 6 phosphate  (cytosol_0)
   Genes: RefSeq.717962.3.FP929038.CDS.198733.199680.fwd or (fig|717962.3.peg.1871)

1732. alpha alpha Trehalose 6 phosphate phosphoglucohydrolase
   D Glucose + D glucose 6 phosphate => H2O + Trehalose 6 phosphate  (cytosol_0)
   Genes: unknown gene

1733. UDP glucose D glucose 6 phosphate 1 alpha D glucosyltransferase
   UDP + Trehalose 6 phosphate => UDP glucose + D glucose 6 phosphate  (cytosol_0)
   Genes: unknown gene

1734. UDP glucose NAD 6 oxidoreductase
   H2O + 2 NAD + UDP glucose <=> 2 NADH + 3 H + UDPglucuronate  (cytosol_0)
   Genes: fig|717962.3.peg.251

1735. UDP glucuronate 4 epimerase
   UDPglucuronate <=> UDPgalacturonate  (cytosol_0)
   Genes: RefSeq_._717962_._3_._FP929038_._CDS_._1197692_._1198171_._fwd

1736. UDP glucose 4 epimerase
   UDP glucose <=> UDP galactose  (cytosol_0)
   Genes: (fig|717962.3.peg.23) or (fig|717962.3.peg.2150) or RefSeq.717962.3.FP929038.CDS.2282711.2282908.rev

1737. UDP D galactopyranose furanomutase
   UDP galactose <=> UDP D galacto 1 4 furanose  (cytosol_0)
   Genes: RefSeq.717962.3.FP929038.CDS.501495.502613.rev or (fig|717962.3.peg.290)

1738. UTP alpha D galactose 1 phosphate uridylyltransferase
   UTP + D Galactose 1 phosphate <=> PPi + UDP galactose  (cytosol_0)
   Genes: (fig|717962.3.peg.2148) or (fig|717962.3.peg.2149)

1739. alpha D Glucose 1 phosphate 1 6 phosphomutase
   D glucose 6 phosphate => Glucose 1 phosphate  (cytosol_0)
   Genes: unknown gene

1740. ATP alpha D glucose 1 phosphate adenylyltransferase
   ATP + Glucose 1 phosphate <=> PPi + ADPglucose  (cytosol_0)
   Genes: ((fig|717962.3.peg.1378) or (fig|717962.3.peg.1377)) and unknown gene

1741. glycogen synthase ADPGlc
   ADPglucose + glycogenn 1 <=> ADP + Glycogen  (cytosol_0)
   Genes: fig|717962.3.peg.943

1742. 1 4 alpha glucan branching enzyme
   Phosphate + Glycogen <=> Glucose 1 phosphate + glycogenn 1  (cytosol_0)
   Genes: fig|717962.3.peg.2714

1743. dTTP alpha D glucose 1 phosphate thymidylyltransferase
   Glucose 1 phosphate + TTP <=> PPi + dTDPglucose  (cytosol_0)
   Genes: (fig|717962.3.peg.213) or RefSeq.717962.3.FP929038.CDS.422846.423742.fwd

1744. dTDPglucose 4 6 hydro lyase
   dTDPglucose => H2O + dTDP 4 oxo 6 deoxy D glucose  (cytosol_0)
   Genes: RefSeq.717962.3.FP929038.CDS.423787.424806.fwd or (fig|717962.3.peg.214) or (fig|717962.3.peg.556)

1745. dTDP 4 dehydro 6 deoxy D glucose 3 5 epimerase
   dTDP 4 oxo 6 deoxy D glucose <=> dTDP 4 oxo L rhamnose  (cytosol_0)
   Genes: RefSeq.717962.3.FP929038.CDS.425764.426363.fwd or (fig|717962.3.peg.216)

1746. dTDP 6 deoxy L mannose NADP 4 oxidoreductase
   NADP + dTDP rhamnose <=> NADPH + H + dTDP 4 oxo L rhamnose  (cytosol_0)
   Genes: ((fig|717962.3.peg.2640) or (fig|717962.3.peg.215) or RefSeq.717962.3.FP929038.CDS.2786646.2787494.fwd or RefSeq.717962.3.FP929038.CDS.424828.425742.fwd) or ((fig|717962.3.peg.2640) or (fig|717962.3.peg.215) or RefSeq.717962.3.FP929038.CDS.2786646.2787494.fwd or RefSeq.717962.3.FP929038.CDS.424828.425742.fwd)

1747. phosphoramidate hexose 1 phosphotransferase
   D Glucose + H + Phosphoramidate <=> NH3 + Glucose 1 phosphate  (cytosol_0)
   Genes: RefSeq_._717962_._3_._FP929038_._CDS_._1884981_._1885361_._fwd

1748. D glucose 1 epimerase
   D Glucose <=> beta D Glucose  (cytosol_0)
   Genes: fig|717962.3.peg.2369

1749. 3 Ketolactose galactohydrolase
   H2O + 3 Ketolactose <=> beta D Glucose + 3 Keto beta D galactose  (cytosol_0)
   Genes: fig|717962.3.peg.269

1750. Amylomaltase maltohexaose
   Maltose + Maltohexaose <=> D Glucose + Maltoheptaose  (cytosol_0)
   Genes: (fig|717962.3.peg.1117) or (fig|717962.3.peg.610)

1751. Gal beta1 3GalNAc beta1 4Gal beta1 4Glc beta1 1Cer galactohydrolase
   H2O + GA1 <=> Galactose + GA2  (cytosol_0)
   Genes: fig|717962.3.peg.269

1752. ATP D galactose 1 phosphotransferase
   ATP + Galactose <=> ADP + H + D Galactose 1 phosphate  (cytosol_0)
   Genes: RefSeq.717962.3.FP929038.CDS.23330.24496.fwd or (fig|717962.3.peg.22)

1753. D Galactosyl N acetyl D galactosaminyl N acetylneuraminyl D galactosyl D glucosylceramide galactohydrolase
   H2O + GM1 <=> Galactose + GM2  (cytosol_0)
   Genes: fig|717962.3.peg.269

1754. R06099
   H2O + LacCer <=> beta D Galactose + Glucocerebroside  (cytosol_0)
   Genes: fig|717962.3.peg.269

1755. ATP CMP phosphotransferase
   ATP + CMP + H <=> ADP + CDP  (cytosol_0)
   Genes: (fig|717962.3.peg.1898) or (fig|717962.3.peg.1681) or (fig|717962.3.peg.2831) or (fig|717962.3.peg.1110) or RefSeq.717962.3.FP929038.CDS.2048442.2049026.fwd or (fig|717962.3.peg.1155) or RefSeq.717962.3.FP929038.CDS.1309840.1310463.fwd or RefSeq.717962.3.FP929038.CDS.1364938.1365567.fwd or RefSeq.717962.3.FP929038.CDS.1907012.1907677.fwd

1756. FACOAL160ISO
   ATP + CoA + fa6 => PPi + AMP + fa6coa  (cytosol_0)
   Genes: (fig|717962.3.peg.1560) or (fig|717962.3.peg.364)

1757. UDP apiose apigenin 7 O beta D glucoside 2 O beta D apiofuranosyltransferase
   UDP apiose + Cosmetin <=> UDP + Apiin  (cytosol_0)
   Genes: (fig|717962.3.peg.2384) or RefSeq.717962.3.FP929038.CDS.2517600.2518733.rev

1758. trans 2 Methyl 5 isopropylhexa 2 5 dienal dehydrogenase
   H2O + NAD + trans 2 Methyl 5 isopropylhexa 2 5 dienal <=> NADH + 2 H + trans 2 Methyl 5 isopropylhexa 2 5 dienoic acid  (cytosol_0)
   Genes: fig|717962.3.peg.3175

1759. DNA replication
   => DNA replication  (cytosol_0)
   Genes: ((fig|717962.3.peg.296) or RefSeq.717962.3.FP929038.CDS.512467.515016.rev or (fig|717962.3.peg.2750)) and ((fig|717962.3.peg.2751) or (fig|717962.3.peg.297) or RefSeq.717962.3.FP929038.CDS.515052.516962.rev) and ((fig|717962.3.peg.2494) or RefSeq.717962.3.FP929038.CDS.1731045.1732826.fwd or (fig|717962.3.peg.2685) or (fig|717962.3.peg.1504) or (fig|717962.3.peg.636)) and unknown gene and ((fig|717962.3.peg.417) or (fig|717962.3.peg.662)) and unknown gene and ((fig|717962.3.peg.2524) or (fig|717962.3.peg.972) or (fig|717962.3.peg.2875) or (fig|717962.3.peg.1876)) and (fig|717962.3.peg.1558) and ((fig|717962.3.peg.1968) or (fig|717962.3.peg.1330) or (fig|717962.3.peg.3238) or RefSeq.717962.3.FP929038.CDS.3422968.3423594.fwd or (fig|717962.3.peg.1952) or RefSeq.717962.3.FP929038.CDS.2110334.2110975.rev) and (RefSeq.717962.3.FP929038.CDS.1892966.1893547.fwd or (fig|717962.3.peg.1668)) and unknown gene and (fig|717962.3.peg.320) and (fig|717962.3.peg.1667) and unknown gene and (fig|717962.3.peg.2175) and (fig|717962.3.peg.302) and (fig|717962.3.peg.2753) and (fig|717962.3.peg.182) and (fig|717962.3.peg.301) and (fig|717962.3.peg.2405) and (fig|717962.3.peg.873) and unknown genes

1760. ATP guanidinoethyyl methyl phosphate phosphotransferase
   ATP + Guanidinoethyl methyl phosphate <=> ADP + H + N Phosphoguanidinoethyl methyl phosphate  (cytosol_0)
   Genes: (fig|717962.3.peg.1487) or RefSeq.717962.3.FP929038.CDS.1710853.1712985.fwd

1761. Sulfate adenyltransferase
   H2O + ATP + GTP + Sulfate <=> Phosphate + PPi + GDP + H + APS  (cytosol_0)
   Genes: unknown gene and (fig|717962.3.peg.1980)

1762. ATP sulfate adenylyltransferase
   ATP + Sulfate <=> PPi + APS  (cytosol_0)
   Genes: fig|717962.3.peg.1980

1763. ATP dCMP phosphotransferase
   ATP + H + dCMP <=> ADP + dCDP  (cytosol_0)
   Genes: (fig|717962.3.peg.1898) or (fig|717962.3.peg.1681) or (fig|717962.3.peg.2831) or (fig|717962.3.peg.1110) or RefSeq.717962.3.FP929038.CDS.2048442.2049026.fwd or (fig|717962.3.peg.1155) or RefSeq.717962.3.FP929038.CDS.1309840.1310463.fwd or RefSeq.717962.3.FP929038.CDS.1364938.1365567.fwd or RefSeq.717962.3.FP929038.CDS.1907012.1907677.fwd

1764. 3R 3 Hydroxybutanoyl CoA hydro lyase
   R 3 Hydroxybutanoyl CoA <=> H2O + Crotonyl CoA  (cytosol_0)
   Genes: (fig|717962.3.peg.2600) or (fig|717962.3.peg.1305) or (fig|717962.3.peg.66)

1765. Glutaryl CoA acceptor 2 3 oxidoreductase decarboxylating
   FAD + H + Glutaryl CoA <=> CO2 + Crotonyl CoA + FADH2  (cytosol_0)
   Genes: fig|717962.3.peg.1453

1766. Butanoyl CoA acceptor 2 3 oxidoreductase
   NADH + H + Crotonyl CoA => NAD + Butyryl CoA  (cytosol_0)
   Genes: RefSeq.717962.3.FP929038.CDS.1678259.1679404.fwd or (fig|717962.3.peg.2571) or (fig|717962.3.peg.1418) or (fig|717962.3.peg.1471) or (fig|717962.3.peg.998) or (fig|717962.3.peg.2603)

1767. S 3 Hydroxybutanoyl CoA hydro lyase
   S 3 Hydroxybutyryl CoA <=> H2O + Crotonyl CoA  (cytosol_0)
   Genes: (fig|717962.3.peg.1341) or (fig|717962.3.peg.582) or (fig|717962.3.peg.1340)

1768. 2 Deoxycytidine 5 monophosphate phosphohydrolase
   H2O + dCMP => Phosphate + Deoxycytidine  (cytosol_0)
   Genes: fig|717962.3.peg.3060

1769. Deoxycytidine aminohydrolase
   H2O + H + Deoxycytidine => NH3 + Deoxyuridine  (cytosol_0)
   Genes: (RefSeq.717962.3.FP929038.CDS.2728432.2728911.fwd or (fig|717962.3.peg.2581)) or (fig|717962.3.peg.1902)

1770. Deoxylimonate A ring lactonohydrolase
   H2O + Deoxylimonate <=> H + Deoxylimononic acid D ring lactone  (cytosol_0)
   Genes: (fig|717962.3.peg.455) or RefSeq.717962.3.FP929038.CDS.689274.690254.fwd

1771. succinate dehyrdogenase
   FADH2 + Ubiquinone 8 => FAD + H + Ubiquinol 8  (cytosol_0)
   Genes: (fig|717962.3.peg.85) and (fig|717962.3.peg.84)

1772. 1 tetradecanoyl sn glycerol 3 phosphate O acyltransferase n C14 0
   H + Myristoyl ACP + 1 tetradecanoyl sn glycerol 3 phosphate => ACP + 1 2 ditetradecanoyl sn glycerol 3 phosphate  (cytosol_0)
   Genes: (fig|717962.3.peg.3153) or RefSeq.717962.3.FP929038.CDS.3331111.3331836.fwd

1773. Creatinine iminohydrolase
   H2O + H + Creatinine <=> NH3 + N Methylhydantoin  (cytosol_0)
   Genes: fig|717962.3.peg.1456

1774. ATP nucleoside phosphate phosphotransferase
   ATP + Nucleoside phosphate <=> ADP + NDP  (cytosol_0)
   Genes: (fig|717962.3.peg.2247) or RefSeq.717962.3.FP929038.CDS.2152570.2153103.fwd or (fig|717962.3.peg.319) or RefSeq.717962.3.FP929038.CDS.2378982.2379623.rev or RefSeq.717962.3.FP929038.CDS.537233.537817.fwd or (fig|717962.3.peg.1990)

1775. 2 Hydroxy 6 oxo octa 2 4 dienoate acylhydrolase
   H2O + 2 Hydroxy 6 oxo octa 2 4 dienoate <=> H + Propionate + Oxopent 4 enoate  (cytosol_0)
   Genes: fig|717962.3.peg.1091

1776. 2 hydroxy 6 oxo 2 aminophenyl hexa 2 4 dienoate benzoylhydrolase
   H2O + 2 Hydroxy 6 oxo 2 aminophenyl hexa 2 4 dienoate <=> H + Anthranilate + Oxopent 4 enoate  (cytosol_0)
   Genes: fig|717962.3.peg.1091

1777. R07802
   H2O + 2 Hydroxy 6 oxo 6 2 carboxyphenyl hexa 2 4 dienoate <=> H + Oxopent 4 enoate + Phthalate  (cytosol_0)
   Genes: fig|717962.3.peg.1091

1778. 2 Hydroxy 6 oxo 7 methylocta 2 4 dienoate acylhydrolase
   H2O + 2 Hydroxy 6 oxo 7 methylocta 2 4 dienoate <=> H + Oxopent 4 enoate + Isobutyrate  (cytosol_0)
   Genes: fig|717962.3.peg.1091

1779. ATP branched chain fatty acid 1 phosphotransferase
   ATP + H + Isobutyrate <=> ADP + 2 Methylpropionyl phosphate  (cytosol_0)
   Genes: RefSeq_._717962_._3_._FP929038_._CDS_._758094_._759422_._fwd

1780. 2 formylbenzoate NAD oxidoreductase
   H2O + NAD + o Formylbenzoic acid <=> NADH + 2 H + Phthalate  (cytosol_0)
   Genes: fig|717962.3.peg.3175

1781. diphosphate phosphohydrolase
   H2O + PPi => 2 Phosphate + H  (cytosol_0)
   Genes: (fig|717962.3.peg.1085) or (fig|717962.3.peg.1086)

1782. diacylglycerol kinase n C14 1
   ATP + 1 2 Diacyl sn glycerol ditetradec 7 enoyl <=> ADP + 1 2 ditetradec 7 enoyl sn glycerol 3 phosphate  (cytosol_0)
   Genes: fig|717962.3.peg.1660

1783. Cytosine aminohydrolase
   H2O + H + Cytosine => NH3 + Uracil  (cytosol_0)
   Genes: fig|717962.3.peg.385

1784. R07890
   NAD + 3 Hydroxy OPC8 CoA <=> NADH + H + 3 Oxo OPC8 CoA  (cytosol_0)
   Genes: RefSeq.717962.3.FP929038.CDS.1502650.1503489.rev or RefSeq.717962.3.FP929038.CDS.1087182.1088129.fwd or RefSeq.717962.3.FP929038.CDS.3123121.3123960.rev or (fig|717962.3.peg.1333) or RefSeq.717962.3.FP929038.CDS.1535270.1536223.fwd or RefSeq.717962.3.FP929038.CDS.3385048.3386019.rev or RefSeq.717962.3.FP929038.CDS.3125179.3126084.rev

1785. sinapoyl aldehyde NAD oxidoreductase
   H2O + NAD + Sinapaldehyde <=> NADH + 2 H + Sinapate  (cytosol_0)
   Genes: RefSeq.717962.3.FP929038.CDS.3324278.3325522.fwd or (fig|717962.3.peg.3148)

1786. sinapoyl aldehyde NADP oxidoreductase
   H2O + NADP + Sinapaldehyde <=> NADPH + 2 H + Sinapate  (cytosol_0)
   Genes: RefSeq.717962.3.FP929038.CDS.3324278.3325522.fwd or (fig|717962.3.peg.3148)

1787. alpha amino acid NAD oxidoreductase deaminating
   H2O + NAD + alpha Amino acid <=> NADH + NH3 + 2 Oxo acid  (cytosol_0)
   Genes: fig|717962.3.peg.427

1788. L amino aicd NAD oxidoreductase deaminating
   H2O + NAD + L Amino acid <=> NADH + NH3 + 2 Oxo acid  (cytosol_0)
   Genes: fig|717962.3.peg.427

1789. alpha amino acid NADP oxidoreductase deaminating
   H2O + NADP + alpha Amino acid <=> NADPH + NH3 + 2 Oxo acid  (cytosol_0)
   Genes: fig|717962.3.peg.427

1790. ATP shikimate 3 phosphotransferase
   ATP + Shikimate <=> ADP + H + 3 phosphoshikimate  (cytosol_0)
   Genes: ((fig|717962.3.peg.1031) or (fig|717962.3.peg.2818)) or (RefSeq.717962.3.FP929038.CDS.1225107.1225625.fwd or RefSeq.717962.3.FP929038.CDS.2992726.2993508.fwd)

1791. guanosine 3 5 bisdiphosphate 3 diphosphohydrolase
   H2O + Guanosine 3 5 bisdiphosphate => PPi + GDP  (cytosol_0)
   Genes: fig|717962.3.peg.2374

1792. 1 Pyrroline 4 hydroxy 2 carboxylate aminohydrolase decyclizing
   NH3 + 2 5 Dioxopentanoate => H2O + H + 1 Pyrroline 4 hydroxy 2 carboxylate  (cytosol_0)
   Genes: fig|717962.3.peg.1454

1793. galactarate hydro lyase 5 dehydro 4 deoxy D glucarate forming
   D Mucic acid => H2O + 5 Dehydro 4 deoxy D glucarate  (cytosol_0)
   Genes: RefSeq.717962.3.FP929038.CDS.423787.424806.fwd or (fig|717962.3.peg.214) or (fig|717962.3.peg.556)

1794. R04049
   NAD + 2 Deoxy D gluconate <=> NADH + H + 3 Dehydro 2 deoxy D gluconate  (cytosol_0)
   Genes: fig|717962.3.peg.1334

1795. 1D myo Inositol 1 phosphate phosphohydrolase
   H2O + Inositol 1 phosphate => Phosphate + L Inositol  (cytosol_0)
   Genes: fig|717962.3.peg.476

1796. R03790
   NAD + R Mandelate <=> NADH + H + Benzoylformate  (cytosol_0)
   Genes: fig|717962.3.peg.3175

1797. ATP AMP phosphotransferase
   ATP + AMP + H <=> 2 ADP  (cytosol_0)
   Genes: (RefSeq.717962.3.FP929038.CDS.1430057.1430701.rev or (fig|717962.3.peg.1223)) or RefSeq.717962.3.FP929038.CDS.1082337.1083116.fwd

1798. dCMP aminohydrolase
   H2O + H + dCMP => NH3 + dUMP  (cytosol_0)
   Genes: (fig|717962.3.peg.540) or RefSeq.717962.3.FP929038.CDS.2064958.2065539.fwd

1799. hydroxycinnamoyl CoA anthocyanidin 3 5 diglucoside 5 O glucoside 6 O hydroxycinnamoyltransferase
   4 Coumaroyl CoA + Pelargonin <=> CoA + Pelargonidin 3 O beta D glucoside 5 O 6 coumaroyl beta D glucoside  (cytosol_0)
   Genes: fig|717962.3.peg.3257

1800. L Histidinol phosphate phosphohydrolase
   H2O + L histidinol phosphate => Phosphate + L Histidinol  (cytosol_0)
   Genes: fig|717962.3.peg.474

1801. L Histidinol NAD oxidoreductase
   NAD + L Histidinol <=> NADH + H + L Histidinal  (cytosol_0)
   Genes: ((fig|717962.3.peg.1597) or RefSeq.717962.3.FP929038.CDS.1823984.1825279.fwd) or ((fig|717962.3.peg.1597) or RefSeq.717962.3.FP929038.CDS.1823984.1825279.fwd)

1802. L histidinal NAD oxidoreductase
   H2O + NAD + L Histidinal => NADH + 2 H + L Histidine  (cytosol_0)
   Genes: ((fig|717962.3.peg.1597) or RefSeq.717962.3.FP929038.CDS.1823984.1825279.fwd) or ((fig|717962.3.peg.1597) or RefSeq.717962.3.FP929038.CDS.1823984.1825279.fwd)

1803. ATP sedoheptulose 1 phosphotransferase
   ATP + Volemulose <=> ADP + Sedoheptulose 1 phosphate  (cytosol_0)
   Genes: RefSeq_._717962_._3_._FP929038_._CDS_._212443_._213243_._fwd

1804. phosphoramidate hexose 1 phosphotransferase
   2 H + Hexose + Phosphoramidate <=> NH3 + alpha D Hexose 1 phosphate  (cytosol_0)
   Genes: RefSeq_._717962_._3_._FP929038_._CDS_._1884981_._1885361_._fwd

1805. NAD dependent threonine 4 phosphate dehydrogenase
   NAD + 4 Phosphonooxy threonine <=> NADH + H + 2 Amino 3 oxo 4 phosphonooxybutyrate  (cytosol_0)
   Genes: (RefSeq.717962.3.FP929038.CDS.411388.412422.fwd or (fig|717962.3.peg.202)) or (RefSeq.717962.3.FP929038.CDS.411388.412422.fwd or (fig|717962.3.peg.202))

1806. R07406
   H + 2 Amino 3 oxo 4 phosphonooxybutyrate => CO2 + 3 Amino 2 oxopropyl phosphate  (cytosol_0)
   Genes: RefSeq.717962.3.FP929038.CDS.411388.412422.fwd or (fig|717962.3.peg.202)

1807. 4 phosphonooxythreonine NAD oxidoreductase
   NAD + 4 Phosphonooxy threonine <=> NADH + CO2 + 3 Amino 2 oxopropyl phosphate  (cytosol_0)
   Genes: RefSeq.717962.3.FP929038.CDS.411388.412422.fwd or (fig|717962.3.peg.202)

1808. R06970
   H2O + H + Cyromazine <=> NH3 + N Cyclopropylammeline  (cytosol_0)
   Genes: fig|717962.3.peg.540

1809. R06971
   H2O + H + N Cyclopropylammeline <=> NH3 + N Cyclopropylammelide  (cytosol_0)
   Genes: fig|717962.3.peg.540

1810. R06972
   H2O + H + N Cyclopropylammelide <=> Cyanuric acid + Cyclopropylamine  (cytosol_0)
   Genes: fig|717962.3.peg.540

1811. R08086
   H2O + NAD + Geranial <=> NADH + 2 H + Geranic acid  (cytosol_0)
   Genes: fig|717962.3.peg.3175

1812. methionyl aminopeptidase
   H2O + gly pro L => Glycine + L Proline  (cytosol_0)
   Genes: ((fig|717962.3.peg.1222) or (fig|717962.3.peg.1865)) or (fig|717962.3.peg.2747) or (fig|717962.3.peg.644) or (fig|717962.3.peg.644)

1813. R07418
   H2O + NADP + gamma glutamyl gamma butyraldehyde => NADPH + 2 H + gamma Glutamyl GABA  (cytosol_0)
   Genes: fig|717962.3.peg.3175

1814. 2 Deoxyguanosine 5 monophosphate phosphohydrolase
   H2O + dGMP => Phosphate + Deoxyguanosine  (cytosol_0)
   Genes: fig|717962.3.peg.3060

1815. FACOAL150anteiso
   ATP + CoA + fa4 => PPi + AMP + fa4coa  (cytosol_0)
   Genes: (fig|717962.3.peg.1560) or (fig|717962.3.peg.364)

1816. L Arabinose aldose ketose isomerase
   L Arabinose <=> L Ribulose  (cytosol_0)
   Genes: (RefSeq.717962.3.FP929038.CDS.2803129.2804730.fwd or (fig|717962.3.peg.2651)) or (fig|717962.3.peg.3158)

1817. ATP L ribulose 5 phosphotransferase
   ATP + L Ribulose <=> ADP + H + L ribulose 5 phosphate  (cytosol_0)
   Genes: fig|717962.3.peg.2652

1818. L ribulose 5 phosphate 3 epimerase
   L ribulose 5 phosphate <=> L Xylulose 5 phosphate  (cytosol_0)
   Genes: fig|717962.3.peg.2369

1819. GTP 7 8 8 9 dihydrolase diphosphate forming
   3 H2O + GTP => PPi + Formate + 3 H + 2 5 Diamino 6 5 phosphoribosylamino 4 pyrimidineone  (cytosol_0)
   Genes: fig|717962.3.peg.1456

1820. 2 5 Diamino 6 hydroxy 4 5 phosphoribosylamino pyrimidine 2 aminohydrolase
   H2O + H + 2 5 Diamino 6 5 phosphoribosylamino 4 pyrimidineone => NH3 + 5 Amino 6 5 phosphoribosylaminouracil  (cytosol_0)
   Genes: ((fig|717962.3.peg.1454) and (fig|717962.3.peg.1454)) or ((fig|717962.3.peg.2354) or (fig|717962.3.peg.7))

1821. 5 amino 6 5 phosphoribitylaminouracil NADP 1 oxidoreductase
   NADP + 5 Amino 6 5 phosphoribitylaminouracil <=> NADPH + H + 5 Amino 6 5 phosphoribosylaminouracil  (cytosol_0)
   Genes: (fig|717962.3.peg.1454) or (fig|717962.3.peg.1454)

1822. sn Glycero 3 phosphocholine glycerophosphohydrolase
   H2O + Glycerophosphocholine => H + Glycerol 3 phosphate + Choline  (cytosol_0)
   Genes: (fig|717962.3.peg.392) or (fig|717962.3.peg.1895) or RefSeq.717962.3.FP929038.CDS.622511.623233.fwd or RefSeq.717962.3.FP929038.CDS.2045151.2045978.fwd

1823. R08558
   NADP + Choline <=> NADPH + H + Betaine aldehyde  (cytosol_0)
   Genes: (fig|717962.3.peg.2447) or (fig|717962.3.peg.200)

1824. R08557
   NAD + Choline <=> NADH + H + Betaine aldehyde  (cytosol_0)
   Genes: (fig|717962.3.peg.2447) or (fig|717962.3.peg.200)

1825. D ribose aldose ketose isomerase
   D Ribose <=> D Ribulose  (cytosol_0)
   Genes: (fig|717962.3.peg.2453) or RefSeq.717962.3.FP929038.CDS.2600380.2600568.fwd

1826. D arabinose aldose ketose isomerase
   D Ribulose => D Arabinose  (cytosol_0)
   Genes: unknown gene

1827. S Hydroxydecanoyl CoA hydro lyase
   S Hydroxydecanoyl CoA <=> H2O + 2E Decenoyl CoA  (cytosol_0)
   Genes: (fig|717962.3.peg.1341) or (fig|717962.3.peg.582) or (fig|717962.3.peg.1340)

1828. diacylglycerol kinase n C18 1
   ATP + 1 2 Diacyl sn glycerol dioctadec 11 enoyl <=> ADP + 1 2 dioctadec 11 enoyl sn glycerol 3 phosphate  (cytosol_0)
   Genes: fig|717962.3.peg.1660

1829. S 3 Hydroxydodecanoyl CoA hydro lyase
   S 3 Hydroxydodecanoyl CoA <=> H2O + 2E Dodecenoyl CoA  (cytosol_0)
   Genes: (fig|717962.3.peg.1341) or (fig|717962.3.peg.582) or (fig|717962.3.peg.1340)

1830. hydroxycinnamoyl CoA anthocyanidin 3 5 diglucoside 5 O glucoside 6 O hydroxycinnamoyltransferase
   Caffeoyl CoA + Cyanin <=> CoA + Cyanidin 3 glucoside 5 caffeoylglucoside  (cytosol_0)
   Genes: fig|717962.3.peg.3257

1831. Undecaprenyl diphospho N acetylmuramoyl N acetylglucosamine
   ATP + NH3 + Undecaprenyl diphospho N acetylmuramoyl N acetylglucosamine L alanyl D glutamyl L lysyl D alanyl D alanine => ADP + Phosphate + H + Undecaprenyl diphospho N acetylmuramoyl N acetylglucosamine L alanyl D glutaminyl L lysyl D alanyl D alanine  (cytosol_0)
   Genes: fig|717962.3.peg.3108

1832. 5 aminolevulinate hydro lyase adding 5 aminolevulinate and cyclizing porphobilinogen forming
   2 5 Aminolevulinate => 2 H2O + H + Porphobilinogen  (cytosol_0)
   Genes: (fig|717962.3.peg.3151) or RefSeq.717962.3.FP929038.CDS.3328618.3329604.fwd

1833. porphobilinogen 4 2 carboxyethyl 3 carboxymethylpyrrol 2 ylmethyltransferase hydrolysing
   H2O + 4 Porphobilinogen => 4 NH3 + Hydroxymethylbilane  (cytosol_0)
   Genes: (fig|717962.3.peg.3150) or RefSeq.717962.3.FP929038.CDS.3326146.3328545.fwd

1834. R07673
   GDP L gulose <=> GDP L galactose  (cytosol_0)
   Genes: fig|717962.3.peg.250

1835. hydroxycinnamoyl CoA anthocyanidin 3 5 diglucoside 5 O glucoside 6 O hydroxycinnamoyltransferase
   Caffeoyl CoA + Delphin <=> CoA + Delphinidin 3 glucoside 5 caffoyl glucoside  (cytosol_0)
   Genes: fig|717962.3.peg.3257

1836. R tartrate hydro lyase oxaloacetate forming
   Tartrate => H2O + Oxaloacetate  (cytosol_0)
   Genes: (fig|717962.3.peg.292) or (fig|717962.3.peg.293)

1837. ATP 1D myo inositol 1 3 4 trisphosphate 5 phosphotransferase
   ATP + Inositol 1 3 4 trisphosphate <=> ADP + Inositol 1 3 4 5 tetrakisphosphate  (cytosol_0)
   Genes: fig|717962.3.peg.905

1838. R05076
   L erythro 3 Methylmalyl CoA <=> H2O + Mesaconyl CoA  (cytosol_0)
   Genes: (fig|717962.3.peg.1341) or (fig|717962.3.peg.582) or (fig|717962.3.peg.1340)

1839. L threonine O 3 phosphate carboxy lyase
   H + L Threonine phosphate => CO2 + R 1 Aminopropan 2 yl phosphate  (cytosol_0)
   Genes: fig|717962.3.peg.621

1840. ATP ADP phosphatransferase
   <=>
   Genes: RefSeq_._717962_._3_._FP929038_._CDS_._1117749_._1118276_._fwd

1841. S 3 Hydroxyhexadecanoyl CoA hydro lyase
   S 3 Hydroxyhexadecanoyl CoA <=> H2O + 2E Hexadecenoyl CoA  (cytosol_0)
   Genes: (fig|717962.3.peg.1341) or (fig|717962.3.peg.582) or (fig|717962.3.peg.1340)

1842. R04805
   NAD + 5beta Cholestane 3alpha 7alpha 26 triol <=> NADH + H + 3alpha 7alpha Dihydroxy 5beta cholestan 26 al  (cytosol_0)
   Genes: (fig|717962.3.peg.2447) or (fig|717962.3.peg.200)

1843. D xylose aldose ketose isomerase
   Xylose <=> D Lyxulose  (cytosol_0)
   Genes: RefSeq.717962.3.FP929038.CDS.1280740.1282089.fwd or (fig|717962.3.peg.1166) or RefSeq.717962.3.FP929038.CDS.1377903.1379165.fwd or (fig|717962.3.peg.1083)

1844. R06914
   H2O + NAD + 3 Methylsalicylaldehyde <=> NADH + 2 H + 3 Methylsalicylate  (cytosol_0)
   Genes: fig|717962.3.peg.3175

1845. RNA transcription
   => RNA transcription  (cytosol_0)
   Genes: unknown gene and ((fig|717962.3.peg.2435) or (fig|717962.3.peg.1505)) and (RefSeq.717962.3.FP929038.CDS.522065.522424.fwd or (fig|717962.3.peg.304)) and unknown gene and (fig|717962.3.peg.1215) and unknown genes and RefSeq.717962.3.FP929038.CDS.1927650.1928756.fwd and (fig|717962.3.peg.1148) and unknown gene and (fig|717962.3.peg.1557) and (fig|717962.3.peg.1147) and (fig|717962.3.peg.2878)

1846. 1 hexadecanoyl sn glycerol 3 phosphate O acyltransferase n C16 0
   H + Palmitoyl ACP + 1 hexadecanoyl sn glycerol 3 phosphate => ACP + 1 2 dihexadecanoyl sn glycerol 3 phosphate  (cytosol_0)
   Genes: (fig|717962.3.peg.3153) or RefSeq.717962.3.FP929038.CDS.3331111.3331836.fwd

1847. 2 Dehydro 3 deoxy D gluconate NAD 5 oxidoreductase
   NAD + 2 keto 3 deoxygluconate <=> NADH + H + 2 5 Diketo 3 deoxy D gluconate  (cytosol_0)
   Genes: fig|717962.3.peg.1334

1848. 3 Hydroxypropionyl CoA hydro lyase
   3 Hydroxypropanoyl CoA <=> H2O + Acrylyl CoA  (cytosol_0)
   Genes: (fig|717962.3.peg.1341) or (fig|717962.3.peg.582) or (fig|717962.3.peg.1340)

1849. beta alanyl CoA ammonia lyase acryloyl CoA forming
   beta Alanyl CoA <=> NH3 + Acrylyl CoA  (cytosol_0)
   Genes: RefSeq.717962.3.FP929038.CDS.3497706.3499082.rev or (fig|717962.3.peg.3305)

1850. 4 imidazolone 5 propanoate amidohydrolase
   H2O + H + 4 Imidazolone 5 propanoate => N Formimino L glutamate  (cytosol_0)
   Genes: (fig|717962.3.peg.3055) or (fig|717962.3.peg.1270)

1851. Adenosine 5 monophosphate phosphohydrolase
   H2O + AMP => Phosphate + Adenosine  (cytosol_0)
   Genes: fig|717962.3.peg.3060

1852. R07831
   H2O + Dihydrophloroglucinol <=> H + 3 Hydroxy 5 oxohexanoate  (cytosol_0)
   Genes: fig|717962.3.peg.1091

1853. Lysophospholipase L1 2 acylglycerophosphotidate n C14 1 periplasm
   H2O + 1 tetradec 7 enoyl sn glycerol 3 phosphate => 2 H + Glycerol 3 phosphate + tetradecenoate  (cytosol_0)
   Genes: (fig|717962.3.peg.455) or RefSeq.717962.3.FP929038.CDS.689274.690254.fwd

1854. R05363
   H2O + 6 Oxo 2 hydroxy 7 4 chlorophenyl 3 8 8 trichloroocta 2E 4E 7E trienoate <=> H + 2 4 Chlorophenyl 3 3 dichloropropenoate + 2 Hydroxy 3 chloropenta 2 4 dienoate  (cytosol_0)
   Genes: fig|717962.3.peg.1091

1855. N Methylhexanamide amidohydrolase
   H2O + N Methylhexanamide <=> Methanamine + Hexanoate  (cytosol_0)
   Genes: fig|717962.3.peg.3274

1856. Acyl CoA sphingosine N acyltransferase
   Sphingosyl phosphocholine + Acyl CoA <=> CoA + 2 H + Sphingomyelin  (cytosol_0)
   Genes: RefSeq_._717962_._3_._FP929038_._CDS_._690269_._690925_._fwd

1857. R07677
   H2O + L Ascorbate 6 phosphate => 3 keto L gulonate 6 phosphate  (cytosol_0)
   Genes: fig|717962.3.peg.161

1858. GTP 7 8 8 9 dihydrolase
   H2O + GTP => Formate + H + 7 8 Dihydroneopterin 3 triphosphate  (cytosol_0)
   Genes: (fig|717962.3.peg.1912) or (RefSeq.717962.3.FP929038.CDS.2491272.2493032.rev or (fig|717962.3.peg.2843) or (fig|717962.3.peg.2363) or RefSeq.717962.3.FP929038.CDS.3013626.3015359.fwd)

1859. thiol containing reductant hydroperoxide oxidoreductase
   2 RSH + ROOH <=> H2O + Alcohol + R S S R  (cytosol_0)
   Genes: RefSeq_._717962_._3_._FP929038_._CDS_._1033826_._1034281_._fwd

1860. ATP protein L tyrosine O phosphotransferase
   ATP + Protein tyrosine <=> ADP + Protein tyrosine phosphate  (cytosol_0)
   Genes: (fig|717962.3.peg.2219) or RefSeq.717962.3.FP929038.CDS.2352018.2353019.rev

1861. aldehyde dehydrogenase aminoacetaldehyde NAD
   H2O + NAD + Aminoacetaldehyde => NADH + Glycine + 2 H  (cytosol_0)
   Genes: fig|717962.3.peg.3063

1862. R05649
   H2O + NAD + 1 Hydroxy 2 naphthaldehyde <=> NADH + 2 H + 1 Hydroxy 2 naphthoate  (cytosol_0)
   Genes: fig|717962.3.peg.3175

1863. R04175
   2 Oxo 6 aminocaproate => H2O + H + delta1 Piperideine 2 carboxylate  (cytosol_0)
   Genes: unknown gene

1864. Cytidine 5 monophosphate phosphohydrolase
   H2O + CMP => Phosphate + Cytidine  (cytosol_0)
   Genes: fig|717962.3.peg.3060

1865. GTP cytidine 5 phosphotransferase
   GTP + Cytidine <=> GDP + CMP + H  (cytosol_0)
   Genes: (fig|717962.3.peg.1508) or RefSeq.717962.3.FP929038.CDS.1735490.1737151.fwd

1866. ATP cytidine 5 phosphotransferase
   ATP + Cytidine <=> ADP + CMP + H  (cytosol_0)
   Genes: (fig|717962.3.peg.1508) or RefSeq.717962.3.FP929038.CDS.1735490.1737151.fwd

1867. UTP cytidine 5 phosphotransferase
   UTP + Cytidine <=> UDP + CMP + H  (cytosol_0)
   Genes: (fig|717962.3.peg.1508) or RefSeq.717962.3.FP929038.CDS.1735490.1737151.fwd

1868. Cytidine aminohydrolase
   H2O + H + Cytidine => NH3 + Uridine  (cytosol_0)
   Genes: (RefSeq.717962.3.FP929038.CDS.2728432.2728911.fwd or (fig|717962.3.peg.2581)) or (fig|717962.3.peg.1902)

1869. RXN0 6979c
   H2O + Ala Leu => L Alanine + L Leucine  (cytosol_0)
   Genes: ((fig|717962.3.peg.1222) or (fig|717962.3.peg.1865)) or (fig|717962.3.peg.2747) or (fig|717962.3.peg.644) or (fig|717962.3.peg.644)

1870. Styrene oxide isomerase
   Styrene oxide <=> alpha Tolualdehyde  (cytosol_0)
   Genes: RefSeq_._717962_._3_._FP929038_._CDS_._1222992_._1223639_._fwd

1871. Phenylacetaldehyde NAD oxidoreductase
   H2O + NAD + alpha Tolualdehyde <=> NADH + H + PACT  (cytosol_0)
   Genes: RefSeq_._717962_._3_._FP929038_._CDS_._1851366_._1852613_._fwd

1872. ATP L homoserine O phosphotransferase
   ATP + L Homoserine <=> ADP + H + O Phospho L homoserine  (cytosol_0)
   Genes: fig|717962.3.peg.211

1873. O phospho L homoserine phosphate lyase adding waterL threonine forming
   H2O + O Phospho L homoserine => Phosphate + L Threonine  (cytosol_0)
   Genes: (fig|717962.3.peg.1896) or RefSeq.717962.3.FP929038.CDS.2046056.2047546.rev

1874. trans 3 Chloro 2 propene 1 ol NAD oxidoreductase
   NAD + trans 3 Chloro 2 propene 1 ol <=> NADH + H + 3 Chloroallyl aldehyde  (cytosol_0)
   Genes: (fig|717962.3.peg.2447) or (fig|717962.3.peg.200)

1875. R04336
   L 2 Amino 6 oxopimelate => H2O + H + tetrahydrodipicolinate  (cytosol_0)
   Genes: unknown gene

1876. carbonate hydro lyase carbon dioxide forming
   H + H2CO3 <=> H2O + CO2  (cytosol_0)
   Genes: RefSeq.717962.3.FP929038.CDS.666524.667096.fwd or (fig|717962.3.peg.439)

1877. 1D myo Inositol 3 phosphate phosphohydrolase
   H2O + Inositol 3 phosphate => Phosphate + L Inositol  (cytosol_0)
   Genes: fig|717962.3.peg.476

1878. Secondary
   NAD + Secondary alcohol <=> NADH + H + Ketone  (cytosol_0)
   Genes: (fig|717962.3.peg.2447) or (fig|717962.3.peg.200)

1879. FACOAL170anteiso
   ATP + CoA + fa12 => PPi + AMP + fa12coa  (cytosol_0)
   Genes: (fig|717962.3.peg.1560) or (fig|717962.3.peg.364)

1880. cis 3 chloro 2 propene 1 ol NAD oxidoreductase
   NAD + cis 3 Chloro 2 propene 1 ol <=> NADH + H + cis 3 Chloroallyl aldehyde  (cytosol_0)
   Genes: (fig|717962.3.peg.2447) or (fig|717962.3.peg.200)

1881. 2 Hydroxy 6 oxonona 2 4 diene 1 9 dioate succinylhydrolase
   H2O + 2 Hydroxy 6 oxonona 2 4 diene 1 9 dioate => Succinate + H + Oxopent 4 enoate  (cytosol_0)
   Genes: fig|717962.3.peg.1091

1882. ammonia NAD oxidoreductase
   H2O + NAD + NH3 <=> NADH + 2 H + Hydroxylamine  (cytosol_0)
   Genes: RefSeq.717962.3.FP929038.CDS.836585.838183.fwd or (fig|717962.3.peg.605)

1883. 2 Amino 3 carboxymuconate semialdehyde carboxy lyase
   2 H + 2 Amino 3 carboxymuconate semialdehyde <=> CO2 + 2 Aminomuconate semialdehyde  (cytosol_0)
   Genes: RefSeq_._717962_._3_._FP929038_._CDS_._546601_._548298_._rev

1884. biotin CoA ligase AMP forming
   PPi + Biotinyl 5 AMP => ATP + BIOT  (cytosol_0)
   Genes: RefSeq_._717962_._3_._FP929038_._CDS_._486014_._487147_._rev or RefSeq_._717962_._3_._FP929038_._CDS_._184632_._185825_._fwd

1885. Protein biosynthesis
   => Protein biosynthesis  (cytosol_0)
   Genes: (fig|717962.3.peg.1887) and (fig|717962.3.peg.1228) and (fig|717962.3.peg.1227) and (fig|717962.3.peg.1232) and (fig|717962.3.peg.1242) and ((fig|717962.3.peg.1331) or RefSeq.717962.3.FP929038.CDS.1533448.1533711.fwd) and ((fig|717962.3.peg.1944) or RefSeq.717962.3.FP929038.CDS.2101102.2102502.rev) and (fig|717962.3.peg.1230) and (fig|717962.3.peg.1240) and (fig|717962.3.peg.1241) and ((fig|717962.3.peg.1826) or RefSeq.717962.3.FP929038.CDS.148550.148756.fwd) and ((fig|717962.3.peg.2737) or RefSeq.717962.3.FP929038.CDS.2901861.2903255.fwd) and (fig|717962.3.peg.195) and ((fig|717962.3.peg.2860) or RefSeq.717962.3.FP929038.CDS.3029354.3030436.fwd) and ((fig|717962.3.peg.1891) or (fig|717962.3.peg.1823)) and ((fig|717962.3.peg.1732) or RefSeq.717962.3.FP929038.CDS.1966177.1966485.fwd) and (fig|717962.3.peg.1205) and (fig|717962.3.peg.1236) and (fig|717962.3.peg.1769) and (fig|717962.3.peg.2173) and ((fig|717962.3.peg.1607) or RefSeq.717962.3.FP929038.CDS.1835989.1836165.fwd) and (fig|717962.3.peg.1217) and (fig|717962.3.peg.1892) and (fig|717962.3.peg.145) and ((fig|717962.3.peg.935) or RefSeq.717962.3.FP929038.CDS.129067.130290.rev) and (fig|717962.3.peg.881) and (fig|717962.3.peg.1225) and (RefSeq.717962.3.FP929038.CDS.2536311.2537267.rev or (fig|717962.3.peg.2403)) and (RefSeq.717962.3.FP929038.CDS.135827.137578.rev or RefSeq.717962.3.FP929038.CDS.3442960.3444759.fwd or (fig|717962.3.peg.940) or (fig|717962.3.peg.3252)) and (fig|717962.3.peg.2892) and (fig|717962.3.peg.1239) and (RefSeq.717962.3.FP929038.CDS.521804.521938.fwd or (fig|717962.3.peg.303)) and (fig|717962.3.peg.2893) and (fig|717962.3.peg.1143) and ((fig|717962.3.peg.1543) or RefSeq.717962.3.FP929038.CDS.1775111.1775296.rev) and (RefSeq.717962.3.FP929038.CDS.3384243.3384440.fwd or (fig|717962.3.peg.3198)) and ((fig|717962.3.peg.3199) or RefSeq.717962.3.FP929038.CDS.3384462.3384818.fwd) and (fig|717962.3.peg.1554) and (RefSeq.717962.3.FP929038.CDS.2595268.2596614.fwd or (fig|717962.3.peg.2448)) and (fig|717962.3.peg.1218) and (fig|717962.3.peg.1243) and unknown genes and ((fig|717962.3.peg.1329) or RefSeq.717962.3.FP929038.CDS.1532604.1532891.fwd) and (fig|717962.3.peg.1235) and (fig|717962.3.peg.1234) and (RefSeq.717962.3.FP929038.CDS.2870926.2874075.fwd or (fig|717962.3.peg.2713)) and (fig|717962.3.peg.1204) and (RefSeq.717962.3.FP929038.CDS.550424.552400.fwd or (fig|717962.3.peg.333)) and (fig|717962.3.peg.1238) and (fig|717962.3.peg.1233) and (fig|717962.3.peg.1229) and (fig|717962.3.peg.146) and (fig|717962.3.peg.1226) and ((fig|717962.3.peg.3251) or RefSeq.717962.3.FP929038.CDS.3441659.3442924.fwd) and (RefSeq.717962.3.FP929038.CDS.1828317.1830959.fwd or (fig|717962.3.peg.1603)) and (fig|717962.3.peg.3206) and ((fig|717962.3.peg.1293) or RefSeq.717962.3.FP929038.CDS.1485330.1487981.rev) and (fig|717962.3.peg.144) and (fig|717962.3.peg.1142) and (fig|717962.3.peg.1231) and (fig|717962.3.peg.3306) and (fig|717962.3.peg.1244) and (fig|717962.3.peg.1237) and (fig|717962.3.peg.2280) and unknown gene and (fig|717962.3.peg.1216) and ((fig|717962.3.peg.1357) or RefSeq.717962.3.FP929038.CDS.1558115.1558561.fwd) and (fig|717962.3.peg.1144) and (RefSeq.717962.3.FP929038.CDS.532534.534219.rev or (fig|717962.3.peg.316)) and (fig|717962.3.peg.1245) and (fig|717962.3.peg.1574) and (fig|717962.3.peg.1219) and (fig|717962.3.peg.1138) and (RefSeq.717962.3.FP929038.CDS.1801037.1801282.fwd or (fig|717962.3.peg.1568)) and (RefSeq.717962.3.FP929038.CDS.1425234.1425758.rev or (fig|717962.3.peg.1214)) and ((fig|717962.3.peg.1734) or RefSeq.717962.3.FP929038.CDS.1966831.1967121.fwd)